Oxidative Phosphorylation in Pseudomonas lutea DSM 17257
Subsystem of EMBL GEMs Pseudomonas lutea DSM 17257, a genome-scale metabolic model of Pseudomonas lutea DSM 17257. It holds 26 reactions and 63 genes.
The model file names no subsystems; reactions are grouped by the subsystem or pathway that their identifiers have in BiGG, VMH, KEGG or MetaCyc, so a group may be only a fragment of its pathway.

1. ATP synthase (four protons for one ATP) (periplasm), EC 3.6.3.14
   ADP [cytosol] + Phosphate [cytosol] + 4 H+ [periplasm] -> ATP [cytosol] + 3 H+ [cytosol] + H2O [cytosol]
   Genes: WP_002555987.1 and WP_037016911.1 and WP_037016914.1 and WP_037016916.1 and WP_037016918.1 and WP_037016920.1 and WP_037016923.1 and WP_037016925.1

2. Cytochrome oxidase bd (ubiquinol-8: 2 protons)
   2 H+ [cytosol] + 0.5 O2 [cytosol] + Ubiquinol-8 [cytosol] -> H2O [cytosol] + Ubiquinone-8 [cytosol] + 2 H+ [extracellular space]
   Genes: WP_037011135.1 and WP_037011137.1

3. Cytochrome oxidase bd (ubiquinol-8: 2 protons) (periplasm)
   2 H+ [cytosol] + 0.5 O2 [cytosol] + Ubiquinol-8 [cytosol] -> H2O [cytosol] + Ubiquinone-8 [cytosol] + 2 H+ [periplasm]
   Genes: (WP_037011135.1 and WP_037011137.1) or (WP_037018436.1 and WP_037018438.1)

4. Cytochrome oxidase bo3 (ubiquinol-8: 4 protons) (periplasm)
   4 H+ [cytosol] + 0.5 O2 [cytosol] + Ubiquinol-8 [cytosol] -> H2O [cytosol] + Ubiquinone-8 [cytosol] + 4 H+ [periplasm]
   Genes: WP_037012539.1 and WP_037012541.1 and WP_037012544.1 and WP_037012546.1

5. Glucose dehydrogenase (ubiquinone-8 as acceptor)
   Ubiquinone-8 [cytosol] + D-Glucose [extracellular space] + H2O [extracellular space] -> Ubiquinol-8 [cytosol] + D-Gluconate [extracellular space] + H+ [extracellular space]
   Genes: WP_037010679.1

6. Glucose dehydrogenase (ubiquinone-8 as acceptor) (periplasm)
   Ubiquinone-8 [cytosol] + D-Glucose [periplasm] + H2O [periplasm] -> Ubiquinol-8 [cytosol] + D-Gluconate [periplasm] + H+ [periplasm]
   Genes: WP_037010679.1 or WP_037012142.1 or WP_037014314.1 or WP_052075177.1

7. L-Lactate dehydrogenase (ubiquinone), EC 1.1.2.3
   L-Lactate + Ubiquinone-8 -> Pyruvate + Ubiquinol-8  (cytosol)
   Genes: WP_037015179.1

8. Pyruvate oxidase
   H2O + Pyruvate + Ubiquinone-8 -> Acetate + CO2 + Ubiquinol-8  (cytosol)
   Genes: WP_037009578.1 or WP_037010427.1

9. NADH dehydrogenase (ubiquinone-8 & 3 protons) (periplasm), EC 1.6.5.3
   4 H+ [cytosol] + Nicotinamide adenine dinucleotide - reduced [cytosol] + Ubiquinone-8 [cytosol] -> Nicotinamide adenine dinucleotide [cytosol] + Ubiquinol-8 [cytosol] + 3 H+ [periplasm]
   Genes: WP_037008798.1 and WP_037008799.1 and WP_037008800.1 and WP_037008802.1 and WP_037008804.1 and WP_037008808.1 and WP_037008811.1 and WP_037008814.1 and WP_037008815.1 and WP_037008818.1 and WP_037008819.1 and WP_037008821.1 and WP_037008823.1

10. NADH dehydrogenase (ubiquinone-8 )
   H+ + Nicotinamide adenine dinucleotide - reduced + Ubiquinone-8 -> Nicotinamide adenine dinucleotide + Ubiquinol-8  (cytosol)
   Genes: WP_037015365.1

11. NADPH Quinone Reductase (Ubiquinone-8)
   H+ + Nicotinamide adenine dinucleotide phosphate - reduced + Ubiquinone-8 -> Nicotinamide adenine dinucleotide phosphate + Ubiquinol-8  (cytosol)
   Genes: WP_037012664.1 or WP_037016989.1

12. NAD transhydrogenase, EC 1.6.1.3
   Nicotinamide adenine dinucleotide + Nicotinamide adenine dinucleotide phosphate - reduced -> Nicotinamide adenine dinucleotide - reduced + Nicotinamide adenine dinucleotide phosphate  (cytosol)
   Genes: WP_037009253.1 or (WP_037017161.1 and WP_037017162.1) or (WP_037017161.1 and WP_037017163.1)

13. Nitrite Reductase (NADH), EC 1.7.1.4
   5 H+ + 3 Nicotinamide adenine dinucleotide - reduced + Nitrite -> 2 H2O + 3 Nicotinamide adenine dinucleotide + Ammonium  (cytosol)
   Genes: WP_037013887.1 and WP_052075281.1

14. QRr
   H+ + Nicotinamide adenine dinucleotide phosphate - reduced + Ubiquinone -> Nicotinamide adenine dinucleotide phosphate + Ubiquinol  (cytosol)
   Genes: WP_037012009.1

15. Succinate dehydrogenase (irreversible)
   Ubiquinone-8 + Succinate -> Fumarate + Ubiquinol-8  (cytosol)
   Genes: WP_037009385.1 and WP_037009386.1 and WP_037009388.1 and WP_037009391.1

16. NAD(P) transhydrogenase, EC 1.6.1.1
   Nicotinamide adenine dinucleotide - reduced [cytosol] + Nicotinamide adenine dinucleotide phosphate [cytosol] + 2 H+ [extracellular space] -> 2 H+ [cytosol] + Nicotinamide adenine dinucleotide [cytosol] + Nicotinamide adenine dinucleotide phosphate - reduced [cytosol]
   Genes: WP_037017161.1 and WP_037017163.1

17. NAD(P) transhydrogenase (periplasm), EC 1.6.1.1
   Nicotinamide adenine dinucleotide - reduced [cytosol] + Nicotinamide adenine dinucleotide phosphate [cytosol] + 2 H+ [periplasm] -> 2 H+ [cytosol] + Nicotinamide adenine dinucleotide [cytosol] + Nicotinamide adenine dinucleotide phosphate - reduced [cytosol]
   Genes: WP_037017161.1 and WP_037017163.1

18. Thioredoxin reductase (NADPH), EC 1.8.1.9
   H+ + Nicotinamide adenine dinucleotide phosphate - reduced + Oxidized thioredoxin -> Nicotinamide adenine dinucleotide phosphate + Reduced thioredoxin  (cytosol)
   Genes: WP_037010389.1 or WP_037010604.1 or WP_037015988.1 or WP_037017791.1 or WP_037018368.1

19. CYO1b
   0.5 O2 + 2 Ferrocytochrome c C42H53FeN8O6S2 -> H2O + 2 Ferricytochrome c  (cytosol)
   Genes: WP_037011397.1 and WP_037011399.1 and WP_037013115.1 and WP_037013117.1

20. CYO1 KT
   2 H+ [cytosol] + Ubiquinol-8 [cytosol] + 2 Ferricytochrome c [cytosol] -> Ubiquinone-8 [cytosol] + 2 H+ [periplasm] + 2 Ferrocytochrome c C42H53FeN8O6S2 [cytosol]
   Genes: WP_037014724.1 and WP_037014725.1 and WP_037014728.1

21. Cytochrome oxidase bd (menaquinol-8: 2 protons) (periplasm)
   2 H+ [cytosol] + Menaquinol 8 [cytosol] + 0.5 O2 [cytosol] -> H2O [cytosol] + Menaquinone 8 [cytosol] + 2 H+ [periplasm]
   Genes: WP_037011135.1 and WP_037011137.1

22. L-Lactate dehydrogenase (menaquinone), EC 1.1.2.3
   L-Lactate + Menaquinone 8 -> Menaquinol 8 + Pyruvate  (cytosol)
   Genes: WP_037015179.1

23. NADH dehydrogenase (menaquinone-8 & 0 protons)
   H+ + Menaquinone 8 + Nicotinamide adenine dinucleotide - reduced -> Menaquinol 8 + Nicotinamide adenine dinucleotide  (cytosol)
   Genes: WP_037012069.1

24. NADPH Quinone Reductase (Menaquinone-8)
   H+ + Menaquinone 8 + Nicotinamide adenine dinucleotide phosphate - reduced -> Menaquinol 8 + Nicotinamide adenine dinucleotide phosphate  (cytosol)
   Genes: WP_037012069.1 or WP_037012664.1

25. NADPH Quinone Reductase (2-Demethylmenaquinone-8)
   2-Demethylmenaquinone 8 + H+ + Nicotinamide adenine dinucleotide phosphate - reduced -> 2-Demethylmenaquinol 8 + Nicotinamide adenine dinucleotide phosphate  (cytosol)
   Genes: WP_037012664.1

26. Thiosulfate Dehydrogenase Demethylmenaquinol 8  periplasm
   2-Demethylmenaquinol 8 [cytosol] + 2 H+ [periplasm] + Thiosulfate [periplasm] -> 2-Demethylmenaquinone 8 [cytosol] + 2 H+ [cytosol] + Hydrogen sulfide [periplasm] + Sulfite [periplasm]